Base excision repair - Halanaerobium praevalens
KEGG pathway hpk03410
Organism: Halanaerobium praevalens (Prokaryotes > Bacteria > Clostridia > Halanaerobium)
Genes are placed on KEGG's reference pathway by orthology. The organism may not use every step.
Class: Genetic Information Processing > Replication and repair

Genes
* endonuclease III (Hprae_0802): DNA-(apurinic or apyrimidinic site) lyase [K10773; EC 3.2.2.-, 4.2.99.18]
* Hprae_1470: formamidopyrimidine-DNA glycosylase [K10563; EC 3.2.2.23, 4.2.99.18]
* Hprae_1439: exodeoxyribonuclease III Xth [K01142; EC 3.1.11.2]
* Hprae_0965: Endonuclease IV [K01151; EC 3.1.21.2]
* Hprae_1471: DNA polymerase I [K02335; EC 2.7.7.7]
* Hprae_0685: single-stranded-DNA-specific exonuclease RecJ [K07462; EC 3.1.-.-]
* Hprae_1603: single-stranded-DNA-specific exonuclease RecJ [K07462; EC 3.1.-.-]
* Hprae_1592: DNA ligase, NAD-dependent [K01972; EC 6.5.1.2]
